L-methionine biosynthesis via de novo pathway in Nocardia transvalensis

Class: Amino-acid biosynthesis. Proteins placed by automatic annotation (unreviewed entries).

Sub-pathway: L-homocysteine from O-succinyl-L-homoserine
Step 1 of 1. Genes: metZ (BJY24_003039, A0A7W9PDL6)
  O-succinyl-L-homoserine + hydrogen sulfide = L-homocysteine + succinate [RHEA:27826]

Sub-pathway: L-homoserine from L-aspartate
Step 1 of 3: aspartate kinase (EC 2.7.2.4). Genes: BJY24_002326 (A0A7W9UHK2)
  L-aspartate + ATP = 4-phospho-L-aspartate + ADP [RHEA:23776]
Step 2 of 3: aspartate-semialdehyde dehydrogenase (EC 1.2.1.11). Genes: asd (BJY24_002325, A0A7W9UHK5)
  L-aspartate 4-semialdehyde + phosphate + NADP(+) = 4-phospho-L-aspartate + NADPH + H(+) [RHEA:24284]
Step 3 of 3: homoserine dehydrogenase (EC 1.1.1.3). Genes: BJY24_003785 (A0A7W9PFZ4)
  L-homoserine + NAD(+) = L-aspartate 4-semialdehyde + NADH + H(+) [RHEA:15757]
  L-homoserine + NADP(+) = L-aspartate 4-semialdehyde + NADPH + H(+) [RHEA:15761]

Sub-pathway: L-methionine from L-homocysteine (MetE route)
Step 1 of 1: 5-methyltetrahydropteroyltriglutamate--homocysteine S-methyltransferase (EC 2.1.1.14). Genes: metE (BJY24_000524, A0A7W9UG02)
  5-methyltetrahydropteroyltri-L-glutamate + L-homocysteine = tetrahydropteroyltri-L-glutamate + L-methionine [RHEA:21196]

Sub-pathway: L-methionine from L-homocysteine (MetH route)
Step 1 of 1: methionine synthase (EC 2.1.1.13). Genes: BJY24_006013 (A0A7W9UL25)
  (6S)-5-methyl-5,6,7,8-tetrahydrofolate + L-homocysteine = (6S)-5,6,7,8-tetrahydrofolate + L-methionine [RHEA:11172]

Sub-pathway: O-acetyl-L-homoserine from L-homoserine
Step 1 of 1: homoserine O-acetyltransferase (EC 2.3.1.31). Genes: metXA (BJY24_003608, A0A7W9PEK4)
  L-homoserine + acetyl-CoA = O-acetyl-L-homoserine + CoA [RHEA:13701]

Not placed at a step:
Other members. Genes: BJY24_003203 (A0A7W9PDS3)
